Organism: Physcomitrium patens
Source: MapMan bin assignment (PLAZA 5.0)

Genes assigned to this bin (2):
- LOC112292199 (G2/mitotic-specific cyclin-2)
- Pp3c9_18910

MapMan bin: Cell cycle organisation > cell cycle control > cyclin-dependent regulation > cyclin activities > cyclin (CYCB)
Identifier: 13.1.1.1.2
Parent bin: Cell cycle organisation > cell cycle control > cyclin-dependent regulation > cyclin activities
